# Mismatch repair - Turicibacter faecis
KEGG pathway tfc03430
Organism: Turicibacter faecis (Prokaryotes > Bacteria > other Bacillota > Turicibacter)
Derived from the reference map by orthology, which does not show that the pathway is active here.
Only part of this genome's gene assignments is listed here.
Class: Genetic Information Processing > Replication and repair

DNA mismatch repair (MMR) is a highly conserved biological pathway that plays a key role in maintaining genomic stability. MMR corrects DNA mismatches generated during DNA replication, thereby preventing mutations from becoming permanent in dividing cells. MMR also suppresses homologous recombination and was recently shown to play a role in DNA damage signaling. Defects in MMR are associated with genome-wide instability, predisposition to certain types of cancer including HNPCC, resistance to certain chemotherapeutic agents, and abnormalities in meiosis and sterility in mammalian systems. The Escherichia coli MMR pathway has been extensively studied and is well characterized. In E. coli, the mismatch-activated MutS-MutL-ATP complex licenses MutH to incise the nearest unmethylated GATC sequence. UvrD and an exonuclease generate a gap. This gap is filled by pol III and DNA ligase. The GATC sites are then methylated by Dam. Several human MMR proteins have been identified based on their homology to E. coli MMR proteins. These include human homologs of MutS and MutL. Although E. coli MutS and MutL proteins are homodimers, human MutS and MutL homologs are heterodimers. The role of hemimethylated dGATC sites as a signal for strand discrimination is not conserved from E. coli to human. Human MMR is presumed to be nick-directed in vivo, and is thought to discriminate daughter and template strands using a strand-specific nick.

Genes:
  ligA (T23_02340): DNA ligase (NAD+) [K01972; EC 6.5.1.2]
  dnaE (T23_15860): DNA polymerase III subunit alpha [K02337; EC 2.7.7.7]
  dnaN (T23_21720): DNA polymerase III subunit beta [K02338; EC 2.7.7.7]
  holA (T23_11420): DNA polymerase III subunit delta [K02340; EC 2.7.7.7]
  holB (T23_18820): DNA polymerase III subunit delta' [K02341; EC 2.7.7.7]
  T23_14230: DNA polymerase III subunit epsilon [K02342; EC 2.7.7.7]
  dnaX (T23_18990): DNA polymerase III subunit gamma/tau [K02343; EC 2.7.7.7]
  T23_14640: single-strand DNA-binding protein [K03111]
  ssb3 (T23_18250): single-strand DNA-binding protein [K03111]
  ssb (T23_18660): single-strand DNA-binding protein [K03111]
  mutS (T23_06120): DNA mismatch repair protein MutS [K03555]
  mutL (T23_06130): DNA mismatch repair protein MutL [K03572]
  xseA (T23_08990): exodeoxyribonuclease VII large subunit [K03601; EC 3.1.11.6]
  xseB (T23_09000): exodeoxyribonuclease VII small subunit [K03602; EC 3.1.11.6]
  mutS2 (T23_12250): DNA mismatch repair protein MutS2 [K07456]
  recJ (T23_14880): single-stranded-DNA-specific exonuclease [K07462; EC 3.1.-.-]
